AGORA2 Enterococcus faecalis ERR2221203: Citric acid cycle
Organism: Enterococcus faecalis ERR2221203
7 reactions and 5 genes.

reaction | equation | compartment | EC | gene rule | PMID
CITL: Citrate Lyase | Citrate → Acetate + Oxaloacetate | cytosol | 4.1.3.6 | ERR2221203.contigs.RAST.CDS.170 or ERR2221203.contigs.RAST.CDS.169 or ERR2221203.contigs.RAST.CDS.171 | -
MDH: Malate Dehydrogenase | L-malate + NAD+ ⇌ H+ + NADH + Oxaloacetate | cytosol | 1.1.1.299, 1.1.1.37 | ERR2221203.contigs.RAST.CDS.698 | -
FRD2: fumarate reductase | Fumarate + Menaquinol 8 → Menaquinone 8 + Succinate | cytosol | 1.3.99.1 | unknown genes and ERR2221203.contigs.RAST.CDS.1363 and unknown gene | -
SUCD1: succinate dehydrogenase | FAD + Succinate ⇌ FADH2 + Fumarate | cytosol | 1.3.5.2 | ERR2221203.contigs.RAST.CDS.1363 | -
FRD3: fumarate reductase | 2-Demethylmenaquinol 8 + Fumarate → 2-Demethylmenaquinone 8 + Succinate | cytosol | 1.3.99.1 | unknown genes and ERR2221203.contigs.RAST.CDS.1363 and unknown genes | -
SUCDi: succinate dehydrogenase (irreversible) | Ubiquinone-8 + Succinate → Fumarate + Ubiquinol-8 | cytosol | 1.3.5.2 | unknown genes and ERR2221203.contigs.RAST.CDS.1363 | -
FRD7: fumarate reductase | Fumarate + Ubiquinol-8 → Ubiquinone-8 + Succinate | cytosol | 1.3.99.1 | - | -

Genes: ERR2221203.contigs.RAST.CDS.170, ERR2221203.contigs.RAST.CDS.169, ERR2221203.contigs.RAST.CDS.171, ERR2221203.contigs.RAST.CDS.1363, ERR2221203.contigs.RAST.CDS.698